7-cyano-7-deazaguanine biosynthesis in Streptococcus oralis subsp. oralis

Class: Purine metabolism. Proteins placed by automatic annotation (unreviewed entries).

Member: 6-carboxytetrahydropterin synthase (EC 4.1.2.50). Genes: B7712_03150 (A0A0F2DJL0)
  7,8-dihydroneopterin 3'-triphosphate + H2O = 6-carboxy-5,6,7,8-tetrahydropterin + triphosphate + acetaldehyde + 2 H(+) [RHEA:27966]
Member: 7-carboxy-7-deazaguanine synthase (EC 4.3.99.3). Genes: queE (B7712_03155, A0A1X1GRQ7)
  6-carboxy-5,6,7,8-tetrahydropterin + H(+) = 7-carboxy-7-carbaguanine + NH4(+) [RHEA:27974]
Member: 7-cyano-7-deazaguanine synthase (EC 6.3.4.20). Genes: queC (B7712_03145, A0A1X1GS36)
  7-carboxy-7-carbaguanine + NH4(+) + 2 ATP = 7-cyano-7-carbaguanine + 2 AMP + 2 diphosphate + 2 H(+) [RHEA:27982]
